Organism: Corynebacterium provencense. Proteins placed by automatic annotation (unreviewed entries).

Member: glucosamine-1-phosphate N-acetyltransferase (EC 2.3.1.157); UDP-N-acetylglucosamine diphosphorylase (EC 2.7.7.23). Genes: glmU (Csp1_09070, A0A2Z3YM24)
  alpha-D-glucosamine 1-phosphate + acetyl-CoA = N-acetyl-alpha-D-glucosamine 1-phosphate + CoA + H(+) [RHEA:13725]
  N-acetyl-alpha-D-glucosamine 1-phosphate + UTP + H(+) = UDP-N-acetyl-alpha-D-glucosamine + diphosphate [RHEA:13509]

Pathway: LPS lipid A biosynthesis (bacterial outer membrane biogenesis) in Corynebacterium provencense.
